Organism: Zea mays P39
Source: MaizeGDB_E2P2_P39 E2P2 pathway table (computationally predicted pathway/genome database)

Reaction steps:
1. UDP-β-L-rhamnose + pelargonidin-3-O-β-D-glucoside => pelargonidin-3-O-rutinoside + UDP + H+ (EC 2.4.1.-)
   no enzyme is linked to this step in the database
2. UDP-α-D-glucose + pelargonidin-3-O-rutinoside => pelargonidin-3-O-rutinoside-5-O-β-D-glucoside + UDP + H+ (EC 2.4.1.116)
   enzyme: cyanidin 3-O-rutinoside 5-O-glucosyltransferase, encoded by Zm00040ab173890, Zm00040ab210030
3. pelargonidin-3-O-β-D-glucoside + UDP-α-D-glucose => pelargonidin-3,5-di-O-β-D-glucoside + UDP (EC 2.4.1)
   no enzyme is linked to this step in the database
4. pelargonidin-3-O-β-D-glucoside + malonyl-CoA => pelargonidin-3-O-(6-O-malonyl-β-D-glucoside) + coenzyme A (EC 2.3.1.171)
   no enzyme is linked to this step in the database
5. pelargonidin-3-O-β-D-glucoside + (E)-caffeoyl-CoA => pelargonidin 3-O-β-D-caffeoylglucoside + pelargonidin 3-O-β-D-caffeoylglucoside + coenzyme A (EC 2.3.1)
   no enzyme is linked to this step in the database
6. (E)-4-coumaroyl-CoA + pelargonidin-3-O-β-D-glucoside => pelargonidin 3-O-β-D-p-coumaroylglucoside + coenzyme A (EC 2.3.1.-)
   no enzyme is linked to this step in the database

Genes (2): Zm00040ab173890, Zm00040ab210030

Pathway name: pelargonidin conjugates biosynthesis

Identifier: PWY-5139
Pathway class: Anthocyanin Biosynthesis
Linked pathways: pelargonidin-3,5-di-O-β-D-glucoside -> salvianin biosynthesis
Expected taxonomic range: Magnoliopsida
Expected taxonomic range: Magnoliopsida
References: PMID 10066805, 10845463, 12481098, 11905966, 751641, 680134

Summary (from the reference record of this pathway):
General background: Anthocyanins are produced in two distinguished sets of reactions, the first one (early-stage) leading to the first stable anthocyanidin, i.e. anthocyanidin-3-O-glucosides (anthocyanin biosynthesis) and the second one (late-stage) comprising further modification of those compounds such as glycosylation, acylation and methylation (this pathway). These late-stage reactions are concerned with fine adjustment for a variety of floral color which is diverse and less understood than the steps involved in the early-stage reactions [PMID 10066805] [PMID 10845463]. The decoration of pelargonidin (this pathway) is typical for a variety of plants such as Perilla frutescens, Verbena hybrida, Silene dioica [PMID 10066805] and Dahlia variabilis [PMID 12481098]. Many of the above mentioned plants are characterized by anthocyanins that are intermediately 5-O-glucosylated. About the pathway: All the modifications of the anthocyanidin-3-O-glucosides contribute to the stability of the anthocyanins and/or the refinement of the colors which appear in flowers and fruits. The 5-O-glucosylation of anthocyanidin-3-O-glucosides, catalyzed by the anthocyanin 5-O-glucosyltransferase (5-GT) does not significantly change the color of anthocyanins but is important for further modification of anthocyanin molecules [PMID 11905966] [PMID 10066805]. It has been discussed that these modifications increase the stability and color variation towards purple hues by inter- and intramolecular stacking of the anthocyanins with polyphenols. A significant contribution to intensification of color and color shift towards blue is accomplished by aromatic acylation with hydroxycinnamic acids of the anthocyanin molecules due to a bathochromic shift. The enzyme catalyzing this step, anthocyanin 3-O-glucoside-6"-O-acyltransferase has been characterized in Perilla frutescens [PMID 10845463]. The exact metabolic succession of aromatic acylation (C-ring 3-position, A-ring 5-position) of the anthocyanin glucosides (mono-, diglucoside) is not known and may depend on the species involved (compare salvianin biosynthesis and gentiodelphin biosynthesis). The other type of acylation that commonly contributes to furnish anthocyanins and many other secondary metabolites, i.e. aliphatic acylation, such as malonylation is thought to enhance pigment solubility in water, protect the anthocyanins from enzymatic degradation and facilitates the uptake of anthocyanins into vacuoles. The malonylation of anthocyanins, for instance catalyzed by the anthocyanidin 3-O-glucoside-6"-O-malonyltransferase [PMID 12481098] generally occurs under strict regiocontrol during the late stage of their biosynthesis. Other modifications of the anthocyanins involve further glycosylations catalyzed by anthocyanidin 3-O-glucoside-6"-O-rhamnosyltransferase and anthocyanidin 3-O-rutinoside-5-O-glucosyltransferase [PMID 751641]. Rhamnosylation appears to be a frequent step altering the structure of compounds and the nucleoside has been shown to be produced in plants, e.g. in red campion [PMID 680134].
